Glycolysis in Sulfurivermis fontis JG42

Genome GCF_004001245.1 (Gammaproteobacteria); 12 of 18 orthologous groups present.

- Glk, Glucokinase (COG0837; EC 2.7.1.2): EP379_RS13280 (WP_127478257.1, 334 aa)
- Pgi, Glucose-6-phosphate isomerase (COG0166; EC 5.3.1.9): EP379_RS11580 (WP_127477955.1, 547 aa)
- PfkA, 6-phosphofructokinase, ATP- or PPi-dependent (COG0205; EC 2.7.1.11;EC 2.7.1.90): EP379_RS02425 (WP_127475461.1, 423 aa)
- RbsK, 6-phosphofructokinase, ribokinase family (COG0524; EC 2.7.1.11): EP379_RS02545 (WP_127475511.1, 310 aa), EP379_RS04640 (WP_127476343.1, 303 aa), EP379_RS09440 (WP_127477564.1, 289 aa)
- Fba, Fructose bisphosphate aldolase, class II (COG0191; EC 4.1.2.13): EP379_RS00885 (WP_127474814.1, 398 aa), EP379_RS15610 (WP_127478655.1, 354 aa)
- FbaB, Fructose bisphosphate aldolase, class IA (COG1830; EC 4.1.2.13): EP379_RS07800 (WP_127477271.1, 349 aa)
- TpiA, Triosephosphate isomerase (COG0149; EC 5.3.1.1): EP379_RS05895 (WP_127476792.1, 250 aa)
- GapA, Glyceraldehyde-3-phosphate dehydrogenase (COG0057; EC 1.2.1.12): EP379_RS15625 (WP_127478658.1, 334 aa)
- Pgk, 3-phosphoglycerate kinase (COG0126; EC 2.7.2.3): EP379_RS15620 (WP_127478657.1, 393 aa)
- GpmI, Phosphoglycerate mutase, BPG-independent (COG0696; EC 5.4.2.12): EP379_RS00360 (WP_127474621.1, 523 aa)
- Eno, Enolase (COG0148; EC 4.2.1.11): EP379_RS08015 (WP_127477309.1, 432 aa)
- PykF, Pyruvate kinase (COG0469; EC 2.7.1.40): EP379_RS12665 (WP_232023910.1, 648 aa), EP379_RS15615 (WP_127478656.1, 477 aa)
Not found in this genome: Hxk (COG5026), OxdD (COG2140), Pfk2 (COG4809), Fba1 (COG3588), GpmA (COG0588), ApgM (COG3635)
